Organism: Salisediminibacterium halotolerans. Proteins placed by automatic annotation (unreviewed entries).

Sub-pathway: CO(2) and NH(3) from carbamoyl phosphate
Step 1 of 1: carbamate kinase (EC 2.7.2.2). Genes: SAMN05444126_12730 (A0A1H9W4C5)
  hydrogencarbonate + NH4(+) + ATP = carbamoyl phosphate + ADP + H2O + H(+) [RHEA:10152]

Pathway: carbamoyl phosphate degradation (metabolic intermediate metabolism) in Salisediminibacterium halotolerans.
